AGORA2 Pseudomonas aeruginosa F22031: Heme synthesis
Organism: Pseudomonas aeruginosa F22031
9 reactions and 9 genes.
Reactions are grouped by the subsystem they have in other AGORA2 strains.

1. Ferrochelatase, Cytosol
   Fe2+ + Protoporphyrin => 2 H+ + Protoheme  (cytoplasm)
   Genes: Pseudomonas_aeruginosa_F22031__.RAST.CDS.1393
   MetaNetX MNXR70157

2. Heme O synthase, EC 2.5.1.-
   Farnesyl diphosphate + H2O + Protoheme => Heme O + Diphosphate  (cytoplasm)
   Genes: Pseudomonas_aeruginosa_F22031__.RAST.CDS.51 or Pseudomonas_aeruginosa_F22031__.RAST.CDS.2504
   MetaNetX MNXR83103

3. glutamate-1-semialdehyde aminotransferase, EC 5.4.3.8
   L-Glutamate 1-semialdehyde <=> 5-Amino-4-oxopentanoate  (cytoplasm)
   Genes: Pseudomonas_aeruginosa_F22031__.RAST.CDS.3379
   MetaNetX MNXR2422

4. Porphobilinogen Synthase, EC 4.2.1.24
   2 5-Amino-4-oxopentanoate => 2 H2O + H+ + Porphobilinogen  (cytoplasm)
   Genes: Pseudomonas_aeruginosa_F22031__.RAST.CDS.2034
   Rhea 24067; KEGG R00036; MetaNetX MNXR103095

5. Hydroxymethylbilane Synthase, EC 2.5.1.61, 4.3.1.8
   H2O + 4 Porphobilinogen => Hydroxymethylbilane + 4 Ammonium  (cytoplasm)
   Genes: Pseudomonas_aeruginosa_F22031__.RAST.CDS.2052
   Rhea 13188; KEGG R00084; MetaNetX MNXR100658

6. Uroporphyrinogen-Iii Synthase, EC 4.2.1.75
   Hydroxymethylbilane => H2O + Uroporphyrinogen III  (cytoplasm)
   Genes: Pseudomonas_aeruginosa_F22031__.RAST.CDS.2051
   KEGG R03165; MetaNetX MNXR105139

7. Uroporphyrinogen Decarboxylase (Uroporphyrinogen Iii), EC 4.1.1.37
   4 H+ + Uroporphyrinogen III => 4 CO2 + Coproporphyrinogen III  (cytoplasm)
   Genes: Pseudomonas_aeruginosa_F22031__.RAST.CDS.1811
   KEGG R03197; MetaNetX MNXR105140

8. Coproporphyrinogen Oxidase (O2 Required), EC 1.3.3.3
   Coproporphyrinogen III + 2 H+ + O2 => 2 CO2 + 2 H2O + Protoporphyrinogen IX  (cytoplasm)
   Genes: Pseudomonas_aeruginosa_F22031__.RAST.CDS.2405
   Rhea 18260; KEGG R03220; MetaNetX MNXR96880

9. uroporphyrinogen decarboxylase (uroporphyrinogen I), EC 4.1.1.37
   UroporphyrinogenI + 4 H+ => 4 CO2 + Coproporphyrinogen I  (cytoplasm)
   Genes: Pseudomonas_aeruginosa_F22031__.RAST.CDS.1811
   MetaNetX MNXR5289